Carbohydrate-active enzymes of one genome, by CAZy family (locus or protein name [GenBank protein]).
Glycoside Hydrolases (GH) in 8 proteins; GlycosylTransferases (GT) in 21 proteins; Carbohydrate Esterases (CE) in 6 proteins; Carbohydrate-Binding Modules (CBM) in 11 proteins

GH3
  ACF3M2_14590 (NagZ) [XJS49822.1]
GH4
  ACF3M2_05935 [XJS52142.1]
GH18
  ACF3M2_05005 [XJS52926.1]
  ACF3M2_14945 [XJS49875.1]
GH23
  ACF3M2_17920 [XJS50426.1]
GH39
  ACF3M2_02630 [XJS51515.1]
GH73
  ACF3M2_08440 [XJS52618.1]
GH170
  ACF3M2_05945 [XJS52144.1]
GT1
  ACF3M2_06220 [XJS52197.1]
  ACF3M2_12650 (fragment) [XJS49455.1]
GT2
  ACF3M2_20040 [XJS50797.1]
  ACF3M2_16250 [XJS50122.1]
  ACF3M2_06410 [XJS52232.1]
  ACF3M2_03725 [XJS51723.1]
GT4
  ACF3M2_08790 [XJS52683.1]
  ACF3M2_19225 [XJS50638.1]
GT26
  ACF3M2_19215 [XJS50636.1]
GT28
  ACF3M2_07185 [XJS52378.1]
  ACF3M2_17110 (MurG) [XJS50280.1]
  ACF3M2_01575 [XJS51314.1]
  ACF3M2_01580 [XJS51315.1]
GT51
  ACF3M2_17310 [XJS50317.1]
  ACF3M2_13055 [XJS49528.1]
GT119
  ACF3M2_10730 (RodA) [XJS49095.1]
  ACF3M2_14685 (fragment) [XJS49841.1]
  ACF3M2_17115 (FtsW) [XJS50281.1]
  ACF3M2_18885 [XJS50576.1]
GT121
  ACF3M2_19230 [XJS50639.1]
GTnc
  ACF3M2_19245 [XJS50642.1]
CE4
  ACF3M2_18685 (PdaB) [XJS50539.1]
  ACF3M2_04875 [XJS51940.1]
  ACF3M2_14630 [XJS49830.1]
  ACF3M2_05290 [XJS52020.1]
  ACF3M2_04575 [XJS51881.1]
CE9
  ACF3M2_05915 (NagA) [XJS52138.1]
CBM50
  ACF3M2_01360 [XJS51275.1]
  ACF3M2_01345 [XJS51272.1]
  ACF3M2_19185 [XJS50632.1]
  ACF3M2_02075 [XJS51411.1]
  ACF3M2_04675 [XJS51901.1]
  ACF3M2_15940 [XJS50060.1]
CBM50+CBM50
  ACF3M2_01125 [XJS51229.1]
CBM50+CBM50+CBM50+CBM50+CBM50
  ACF3M2_14270 [XJS49761.1]
CBM50+CBM50+CBM50+CBM50+CBM50+CBM50+CBM50+CBM50+CBM50+CBM50
  ACF3M2_07040 [XJS52350.1]
CBM54
  ACF3M2_01470 [XJS51295.1]
  ACF3M2_01800 [XJS51357.1]

This is Tissierella carlieri WGS1355.